Regulon: Carubv10015887m.g targets
Species: Capsella rubella
Database: PlantRegMap
Method: promoter motif matches that lie in conserved elements or pass the FunTFBS conservation filter

Targets with a functional binding site (FunTFBS) (20):
Carubv10000173m.g, Carubv10001005m.g, Carubv10003899m.g, Carubv10005888m.g, Carubv10008136m.g, Carubv10008139m.g, Carubv10009782m.g, Carubv10011335m.g, Carubv10012794m.g, Carubv10014879m.g, Carubv10015391m.g, Carubv10016296m.g, Carubv10017215m.g, Carubv10020779m.g, Carubv10022610m.g, Carubv10024833m.g, Carubv10025906m.g, Carubv10026019m.g, Carubv10026248m.g, Carubv10026329m.g

Targets with a motif in a conserved element (104):
Carubv10000056m.g, Carubv10000097m.g, Carubv10000126m.g, Carubv10000151m.g, Carubv10000158m.g, Carubv10001080m.g, Carubv10001257m.g, Carubv10002642m.g, Carubv10002670m.g, Carubv10002848m.g, Carubv10003047m.g, Carubv10003053m.g, Carubv10003401m.g, Carubv10003476m.g, Carubv10003540m.g, Carubv10004230m.g, Carubv10004391m.g, Carubv10004947m.g, Carubv10004950m.g, Carubv10005097m.g, Carubv10005287m.g, Carubv10005536m.g, Carubv10005733m.g, Carubv10006042m.g, Carubv10006548m.g,
Carubv10006581m.g, Carubv10006709m.g, Carubv10006941m.g, Carubv10007061m.g, Carubv10007422m.g, Carubv10008536m.g, Carubv10008669m.g, Carubv10009530m.g, Carubv10009816m.g, Carubv10010304m.g, Carubv10010616m.g, Carubv10010960m.g, Carubv10011469m.g, Carubv10011514m.g, Carubv10011691m.g, Carubv10011849m.g, Carubv10011949m.g, Carubv10012128m.g, Carubv10012448m.g, Carubv10012556m.g, Carubv10012922m.g, Carubv10013073m.g, Carubv10013181m.g, Carubv10013921m.g, Carubv10014110m.g,
Carubv10014581m.g, Carubv10014688m.g, Carubv10014891m.g, Carubv10014933m.g, Carubv10015620m.g, Carubv10016634m.g, Carubv10016712m.g, Carubv10017377m.g, Carubv10017582m.g, Carubv10017588m.g, Carubv10017638m.g, Carubv10017668m.g, Carubv10017827m.g, Carubv10018024m.g, Carubv10018102m.g, Carubv10018278m.g, Carubv10018392m.g, Carubv10018750m.g, Carubv10018905m.g, Carubv10019093m.g, Carubv10019456m.g, Carubv10019526m.g, Carubv10020138m.g, Carubv10020277m.g, Carubv10020382m.g,
Carubv10020549m.g, Carubv10021208m.g, Carubv10021312m.g, Carubv10021567m.g, Carubv10021695m.g, Carubv10021748m.g, Carubv10021973m.g, Carubv10022000m.g, Carubv10022095m.g, Carubv10022346m.g, Carubv10023011m.g, Carubv10023112m.g, Carubv10023180m.g, Carubv10023311m.g, Carubv10023471m.g, Carubv10023652m.g, Carubv10023709m.g, Carubv10024102m.g, Carubv10024738m.g, Carubv10025091m.g, Carubv10025181m.g, Carubv10025382m.g, Carubv10025670m.g, Carubv10026011m.g, Carubv10026509m.g,
Carubv10027085m.g, Carubv10027258m.g, Carubv10027402m.g, Carubv10027650m.g
